Plant polysaccharide degradation in Bacteroides stercoris ERR2230142
Subsystem of AGORA2 Bacteroides stercoris ERR2230142, a genome-scale metabolic model of Bacteroides stercoris ERR2230142, version 2.01. It holds 4 reactions and 1 gene.

1. Inulin degradation, extracellular, periplasmatic (INULINASEepp)
   25 Water + Chicory inulin -> 25 D-Fructose + Kestopentaose (4 fru, 1 glc inulin-type fructo-oligosaccharide)  (periplasm)

2. Pectin degradation, periplasmatic (PECTIN_DEGepp)
   390 Water + proton + pectins -> 390 D-Galacturonate + 195 methanol  (periplasm)

3. raffinose hydrolyzing enzyme (RAFH), EC 3.2.1.26
   Water + Raffinose -> D-Fructose + Melibiose  (cytosol)
   Genes: ERR2230142.contigs.RAST.CDS.1689

4. sucrose hydrolyzing enzyme (SUCR), EC 3.2.1.26
   Water + Sucrose -> D-Fructose + D-glucose  (cytosol)